# Amino acid metabolism > degradation > arginine

Organism: Brassica oleracea
Source: MapMan bin assignment (PLAZA 5.0)

Amino acid metabolism > degradation > arginine > arginase (1):
BolC3t15731H

Amino acid metabolism > degradation > arginine > urease (1):
BolC2t08460H

Amino acid metabolism > degradation > arginine > urease accessory protein activities (4):
- BolC4t22966H
- BolC4t25559H
- BolC4t27848H
- BolC7t42723H

Identifier: 4.2.1
Parent bin: Amino acid metabolism > degradation
Child terms with annotated genes: Amino acid metabolism > degradation > arginine > arginase (1); Amino acid metabolism > degradation > arginine > urease (1); Amino acid metabolism > degradation > arginine > urease accessory protein activities (4)
